GSVIVG01035911001 targets (part 2 of 2)
Vitis vinifera, PlantRegMap

Method: promoter scan with the factor's binding motif, no further support

Genes with the motif in their promoter, continued:
GSVIVG01020023001, GSVIVG01020039001, GSVIVG01020088001, GSVIVG01020091001, GSVIVG01020164001, GSVIVG01020165001, GSVIVG01020171001, GSVIVG01020179001, GSVIVG01020181001, GSVIVG01020183001, GSVIVG01020205001, GSVIVG01020228001, GSVIVG01020265001, GSVIVG01020310001, GSVIVG01020335001, GSVIVG01020339001, GSVIVG01020362001, GSVIVG01020431001, GSVIVG01020432001, GSVIVG01020479001, GSVIVG01020511001, GSVIVG01020537001, GSVIVG01020549001, GSVIVG01020556001, GSVIVG01020570001,
GSVIVG01020579001, GSVIVG01020580001, GSVIVG01020584001, GSVIVG01020603001, GSVIVG01020604001, GSVIVG01020614001, GSVIVG01020616001, GSVIVG01020684001, GSVIVG01020686001, GSVIVG01020691001, GSVIVG01020692001, GSVIVG01020704001, GSVIVG01020749001, GSVIVG01020762001, GSVIVG01020766001, GSVIVG01020781001, GSVIVG01020788001, GSVIVG01020789001, GSVIVG01020797001, GSVIVG01020801001, GSVIVG01020812001, GSVIVG01020822001, GSVIVG01020834001, GSVIVG01020836001, GSVIVG01020839001,
GSVIVG01020842001, GSVIVG01020843001, GSVIVG01020852001, GSVIVG01020853001, GSVIVG01020855001, GSVIVG01020929001, GSVIVG01020933001, GSVIVG01020937001, GSVIVG01020999001, GSVIVG01021001001, GSVIVG01021040001, GSVIVG01021061001, GSVIVG01021069001, GSVIVG01021083001, GSVIVG01021084001, GSVIVG01021091001, GSVIVG01021101001, GSVIVG01021124001, GSVIVG01021165001, GSVIVG01021167001, GSVIVG01021182001, GSVIVG01021204001, GSVIVG01021218001, GSVIVG01021231001, GSVIVG01021238001,
GSVIVG01021239001, GSVIVG01021240001, GSVIVG01021245001, GSVIVG01021246001, GSVIVG01021249001, GSVIVG01021253001, GSVIVG01021262001, GSVIVG01021274001, GSVIVG01021289001, GSVIVG01021297001, GSVIVG01021298001, GSVIVG01021310001, GSVIVG01021316001, GSVIVG01021323001, GSVIVG01021328001, GSVIVG01021365001, GSVIVG01021377001, GSVIVG01021389001, GSVIVG01021393001, GSVIVG01021406001, GSVIVG01021420001, GSVIVG01021425001, GSVIVG01021428001, GSVIVG01021436001, GSVIVG01021449001,
GSVIVG01021483001, GSVIVG01021526001, GSVIVG01021533001, GSVIVG01021545001, GSVIVG01021560001, GSVIVG01021566001, GSVIVG01021568001, GSVIVG01021582001, GSVIVG01021583001, GSVIVG01021587001, GSVIVG01021589001, GSVIVG01021596001, GSVIVG01021627001, GSVIVG01021697001, GSVIVG01021742001, GSVIVG01021759001, GSVIVG01021790001, GSVIVG01021791001, GSVIVG01021827001, GSVIVG01021896001, GSVIVG01021910001, GSVIVG01021911001, GSVIVG01021927001, GSVIVG01021928001, GSVIVG01021947001,
GSVIVG01021960001, GSVIVG01021985001, GSVIVG01021994001, GSVIVG01022032001, GSVIVG01022036001, GSVIVG01022061001, GSVIVG01022064001, GSVIVG01022066001, GSVIVG01022068001, GSVIVG01022069001, GSVIVG01022072001, GSVIVG01022075001, GSVIVG01022087001, GSVIVG01022097001, GSVIVG01022100001, GSVIVG01022107001, GSVIVG01022111001, GSVIVG01022113001, GSVIVG01022117001, GSVIVG01022129001, GSVIVG01022163001, GSVIVG01022186001, GSVIVG01022199001, GSVIVG01022201001, GSVIVG01022209001,
GSVIVG01022210001, GSVIVG01022215001, GSVIVG01022222001, GSVIVG01022227001, GSVIVG01022231001, GSVIVG01022232001, GSVIVG01022250001, GSVIVG01022261001, GSVIVG01022264001, GSVIVG01022266001, GSVIVG01022277001, GSVIVG01022294001, GSVIVG01022295001, GSVIVG01022308001, GSVIVG01022347001, GSVIVG01022353001, GSVIVG01022366001, GSVIVG01022367001, GSVIVG01022393001, GSVIVG01022401001, GSVIVG01022402001, GSVIVG01022404001, GSVIVG01022428001, GSVIVG01022496001, GSVIVG01022505001,
GSVIVG01022520001, GSVIVG01022534001, GSVIVG01022545001, GSVIVG01022551001, GSVIVG01022563001, GSVIVG01022581001, GSVIVG01022591001, GSVIVG01022598001, GSVIVG01022616001, GSVIVG01022640001, GSVIVG01022645001, GSVIVG01022647001, GSVIVG01022669001, GSVIVG01022679001, GSVIVG01022683001, GSVIVG01022705001, GSVIVG01022714001, GSVIVG01022737001, GSVIVG01022785001, GSVIVG01022805001, GSVIVG01022814001, GSVIVG01022868001, GSVIVG01022894001, GSVIVG01022916001, GSVIVG01023021001,
GSVIVG01023023001, GSVIVG01023033001, GSVIVG01023046001, GSVIVG01023068001, GSVIVG01023069001, GSVIVG01023089001, GSVIVG01023091001, GSVIVG01023102001, GSVIVG01023108001, GSVIVG01023118001, GSVIVG01023129001, GSVIVG01023141001, GSVIVG01023142001, GSVIVG01023159001, GSVIVG01023161001, GSVIVG01023200001, GSVIVG01023204001, GSVIVG01023250001, GSVIVG01023259001, GSVIVG01023263001, GSVIVG01023264001, GSVIVG01023272001, GSVIVG01023285001, GSVIVG01023325001, GSVIVG01023327001,
GSVIVG01023343001, GSVIVG01023345001, GSVIVG01023363001, GSVIVG01023401001, GSVIVG01023486001, GSVIVG01023498001, GSVIVG01023521001, GSVIVG01023528001, GSVIVG01023549001, GSVIVG01023570001, GSVIVG01023579001, GSVIVG01023583001, GSVIVG01023590001, GSVIVG01023597001, GSVIVG01023623001, GSVIVG01023627001, GSVIVG01023688001, GSVIVG01023689001, GSVIVG01023697001, GSVIVG01023708001, GSVIVG01023713001, GSVIVG01023743001, GSVIVG01023749001, GSVIVG01023815001, GSVIVG01023837001,
GSVIVG01023845001, GSVIVG01023856001, GSVIVG01023859001, GSVIVG01023874001, GSVIVG01023877001, GSVIVG01023897001, GSVIVG01023903001, GSVIVG01023904001, GSVIVG01023932001, GSVIVG01023935001, GSVIVG01023966001, GSVIVG01023972001, GSVIVG01023982001, GSVIVG01023985001, GSVIVG01023991001, GSVIVG01024006001, GSVIVG01024017001, GSVIVG01024021001, GSVIVG01024033001, GSVIVG01024034001, GSVIVG01024045001, GSVIVG01024054001, GSVIVG01024056001, GSVIVG01024057001, GSVIVG01024061001,
GSVIVG01024075001, GSVIVG01024104001, GSVIVG01024120001, GSVIVG01024121001, GSVIVG01024160001, GSVIVG01024173001, GSVIVG01024179001, GSVIVG01024181001, GSVIVG01024194001, GSVIVG01024199001, GSVIVG01024200001, GSVIVG01024201001, GSVIVG01024203001, GSVIVG01024220001, GSVIVG01024222001, GSVIVG01024224001, GSVIVG01024253001, GSVIVG01024259001, GSVIVG01024262001, GSVIVG01024269001, GSVIVG01024274001, GSVIVG01024279001, GSVIVG01024281001, GSVIVG01024320001, GSVIVG01024322001,
GSVIVG01024335001, GSVIVG01024337001, GSVIVG01024339001, GSVIVG01024341001, GSVIVG01024374001, GSVIVG01024380001, GSVIVG01024388001, GSVIVG01024407001, GSVIVG01024409001, GSVIVG01024425001, GSVIVG01024459001, GSVIVG01024473001, GSVIVG01024475001, GSVIVG01024476001, GSVIVG01024480001, GSVIVG01024497001, GSVIVG01024524001, GSVIVG01024530001, GSVIVG01024531001, GSVIVG01024537001, GSVIVG01024541001, GSVIVG01024559001, GSVIVG01024573001, GSVIVG01024581001, GSVIVG01024582001,
GSVIVG01024638001, GSVIVG01024641001, GSVIVG01024642001, GSVIVG01024643001, GSVIVG01024649001, GSVIVG01024667001, GSVIVG01024694001, GSVIVG01024702001, GSVIVG01024709001, GSVIVG01024722001, GSVIVG01024723001, GSVIVG01024729001, GSVIVG01024740001, GSVIVG01024743001, GSVIVG01024750001, GSVIVG01024773001, GSVIVG01024774001, GSVIVG01024782001, GSVIVG01024785001, GSVIVG01024786001, GSVIVG01024788001, GSVIVG01024799001, GSVIVG01024812001, GSVIVG01024817001, GSVIVG01024832001,
GSVIVG01024841001, GSVIVG01024867001, GSVIVG01024875001, GSVIVG01024879001, GSVIVG01024904001, GSVIVG01024918001, GSVIVG01024919001, GSVIVG01024935001, GSVIVG01024958001, GSVIVG01024968001, GSVIVG01024976001, GSVIVG01024987001, GSVIVG01024989001, GSVIVG01025019001, GSVIVG01025034001, GSVIVG01025040001, GSVIVG01025061001, GSVIVG01025063001, GSVIVG01025064001, GSVIVG01025079001, GSVIVG01025096001, GSVIVG01025104001, GSVIVG01025105001, GSVIVG01025110001, GSVIVG01025117001,
GSVIVG01025126001, GSVIVG01025128001, GSVIVG01025166001, GSVIVG01025170001, GSVIVG01025172001, GSVIVG01025229001, GSVIVG01025237001, GSVIVG01025242001, GSVIVG01025250001, GSVIVG01025259001, GSVIVG01025284001, GSVIVG01025288001, GSVIVG01025289001, GSVIVG01025290001, GSVIVG01025291001, GSVIVG01025295001, GSVIVG01025303001, GSVIVG01025313001, GSVIVG01025317001, GSVIVG01025341001, GSVIVG01025362001, GSVIVG01025364001, GSVIVG01025375001, GSVIVG01025386001, GSVIVG01025392001,
GSVIVG01025401001, GSVIVG01025417001, GSVIVG01025420001, GSVIVG01025424001, GSVIVG01025428001, GSVIVG01025478001, GSVIVG01025492001, GSVIVG01025497001, GSVIVG01025506001, GSVIVG01025507001, GSVIVG01025521001, GSVIVG01025524001, GSVIVG01025527001, GSVIVG01025541001, GSVIVG01025559001, GSVIVG01025561001, GSVIVG01025569001, GSVIVG01025570001, GSVIVG01025573001, GSVIVG01025574001, GSVIVG01025586001, GSVIVG01025592001, GSVIVG01025593001, GSVIVG01025599001, GSVIVG01025600001,
GSVIVG01025601001, GSVIVG01025602001, GSVIVG01025624001, GSVIVG01025651001, GSVIVG01025653001, GSVIVG01025671001, GSVIVG01025681001, GSVIVG01025683001, GSVIVG01025708001, GSVIVG01025715001, GSVIVG01025727001, GSVIVG01025744001, GSVIVG01025765001, GSVIVG01025772001, GSVIVG01025784001, GSVIVG01025785001, GSVIVG01025798001, GSVIVG01025800001, GSVIVG01025809001, GSVIVG01025841001, GSVIVG01025848001, GSVIVG01025854001, GSVIVG01025923001, GSVIVG01025924001, GSVIVG01025926001,
GSVIVG01025927001, GSVIVG01026028001, GSVIVG01026050001, GSVIVG01026055001, GSVIVG01026057001, GSVIVG01026078001, GSVIVG01026092001, GSVIVG01026116001, GSVIVG01026127001, GSVIVG01026162001, GSVIVG01026163001, GSVIVG01026168001, GSVIVG01026187001, GSVIVG01026208001, GSVIVG01026242001, GSVIVG01026248001, GSVIVG01026261001, GSVIVG01026264001, GSVIVG01026267001, GSVIVG01026268001, GSVIVG01026271001, GSVIVG01026352001, GSVIVG01026359001, GSVIVG01026370001, GSVIVG01026372001,
GSVIVG01026389001, GSVIVG01026403001, GSVIVG01026408001, GSVIVG01026415001, GSVIVG01026435001, GSVIVG01026443001, GSVIVG01026445001, GSVIVG01026449001, GSVIVG01026450001, GSVIVG01026455001, GSVIVG01026459001, GSVIVG01026468001, GSVIVG01026473001, GSVIVG01026483001, GSVIVG01026489001, GSVIVG01026490001, GSVIVG01026499001, GSVIVG01026520001, GSVIVG01026525001, GSVIVG01026527001, GSVIVG01026570001, GSVIVG01026577001, GSVIVG01026579001, GSVIVG01026580001, GSVIVG01026589001,
GSVIVG01026616001, GSVIVG01026621001, GSVIVG01026625001, GSVIVG01026639001, GSVIVG01026642001, GSVIVG01026677001, GSVIVG01026718001, GSVIVG01026720001, GSVIVG01026725001, GSVIVG01026829001, GSVIVG01026847001, GSVIVG01026851001, GSVIVG01026875001, GSVIVG01026877001, GSVIVG01026878001, GSVIVG01026881001, GSVIVG01026906001, GSVIVG01026926001, GSVIVG01026927001, GSVIVG01026956001, GSVIVG01026961001, GSVIVG01026966001, GSVIVG01026967001, GSVIVG01026969001, GSVIVG01026973001,
GSVIVG01026974001, GSVIVG01026977001, GSVIVG01026998001, GSVIVG01027007001, GSVIVG01027015001, GSVIVG01027019001, GSVIVG01027020001, GSVIVG01027046001, GSVIVG01027056001, GSVIVG01027058001, GSVIVG01027082001, GSVIVG01027122001, GSVIVG01027126001, GSVIVG01027157001, GSVIVG01027160001, GSVIVG01027166001, GSVIVG01027167001, GSVIVG01027179001, GSVIVG01027218001, GSVIVG01027253001, GSVIVG01027289001, GSVIVG01027345001, GSVIVG01027359001, GSVIVG01027393001, GSVIVG01027432001,
GSVIVG01027436001, GSVIVG01027440001, GSVIVG01027441001, GSVIVG01027463001, GSVIVG01027478001, GSVIVG01027484001, GSVIVG01027502001, GSVIVG01027506001, GSVIVG01027515001, GSVIVG01027526001, GSVIVG01027528001, GSVIVG01027552001, GSVIVG01027561001, GSVIVG01027562001, GSVIVG01027564001, GSVIVG01027568001, GSVIVG01027570001, GSVIVG01027575001, GSVIVG01027582001, GSVIVG01027596001, GSVIVG01027606001, GSVIVG01027620001, GSVIVG01027625001, GSVIVG01027626001, GSVIVG01027627001,
GSVIVG01027637001, GSVIVG01027640001, GSVIVG01027648001, GSVIVG01027655001, GSVIVG01027659001, GSVIVG01027673001, GSVIVG01027707001, GSVIVG01027718001, GSVIVG01027723001, GSVIVG01027725001, GSVIVG01027746001, GSVIVG01027757001, GSVIVG01027770001, GSVIVG01027776001, GSVIVG01027808001, GSVIVG01027827001, GSVIVG01027854001, GSVIVG01027855001, GSVIVG01027872001, GSVIVG01027878001, GSVIVG01027912001, GSVIVG01027916001, GSVIVG01027922001, GSVIVG01027936001, GSVIVG01027942001,
GSVIVG01027973001, GSVIVG01027982001, GSVIVG01027997001, GSVIVG01028014001, GSVIVG01028029001, GSVIVG01028033001, GSVIVG01028035001, GSVIVG01028056001, GSVIVG01028065001, GSVIVG01028074001, GSVIVG01028084001, GSVIVG01028091001, GSVIVG01028110001, GSVIVG01028119001, GSVIVG01028126001, GSVIVG01028137001, GSVIVG01028196001, GSVIVG01028208001, GSVIVG01028219001, GSVIVG01028222001, GSVIVG01028241001, GSVIVG01028256001, GSVIVG01028315001, GSVIVG01028316001, GSVIVG01028325001,
GSVIVG01028356001, GSVIVG01028386001, GSVIVG01028392001, GSVIVG01028412001, GSVIVG01028427001, GSVIVG01028432001, GSVIVG01028440001, GSVIVG01028445001, GSVIVG01028459001, GSVIVG01028460001, GSVIVG01028469001, GSVIVG01028496001, GSVIVG01028540001, GSVIVG01028542001, GSVIVG01028548001, GSVIVG01028586001, GSVIVG01028598001, GSVIVG01028599001, GSVIVG01028601001, GSVIVG01028610001, GSVIVG01028651001, GSVIVG01028673001, GSVIVG01028683001, GSVIVG01028689001, GSVIVG01028695001,
GSVIVG01028702001, GSVIVG01028729001, GSVIVG01028732001, GSVIVG01028733001, GSVIVG01028755001, GSVIVG01028756001, GSVIVG01028819001, GSVIVG01028827001, GSVIVG01028828001, GSVIVG01028829001, GSVIVG01028873001, GSVIVG01028882001, GSVIVG01028887001, GSVIVG01028907001, GSVIVG01028940001, GSVIVG01028954001, GSVIVG01028960001, GSVIVG01028981001, GSVIVG01028987001, GSVIVG01029036001, GSVIVG01029044001, GSVIVG01029057001, GSVIVG01029102001, GSVIVG01029126001, GSVIVG01029147001,
GSVIVG01029150001, GSVIVG01029151001, GSVIVG01029156001, GSVIVG01029157001, GSVIVG01029158001, GSVIVG01029160001, GSVIVG01029169001, GSVIVG01029170001, GSVIVG01029175001, GSVIVG01029183001, GSVIVG01029189001, GSVIVG01029203001, GSVIVG01029206001, GSVIVG01029215001, GSVIVG01029219001, GSVIVG01029257001, GSVIVG01029260001, GSVIVG01029267001, GSVIVG01029271001, GSVIVG01029277001, GSVIVG01029319001, GSVIVG01029333001, GSVIVG01029336001, GSVIVG01029356001, GSVIVG01029392001,
GSVIVG01029393001, GSVIVG01029396001, GSVIVG01029407001, GSVIVG01029415001, GSVIVG01029421001, GSVIVG01029438001, GSVIVG01029445001, GSVIVG01029446001, GSVIVG01029451001, GSVIVG01029460001, GSVIVG01029461001, GSVIVG01029540001, GSVIVG01029543001, GSVIVG01029559001, GSVIVG01029566001, GSVIVG01029568001, GSVIVG01029571001, GSVIVG01029591001, GSVIVG01029601001, GSVIVG01029729001, GSVIVG01029730001, GSVIVG01029769001, GSVIVG01029773001, GSVIVG01029790001, GSVIVG01029796001,
GSVIVG01029798001, GSVIVG01029816001, GSVIVG01029817001, GSVIVG01029824001, GSVIVG01029827001, GSVIVG01029838001, GSVIVG01029848001, GSVIVG01029860001, GSVIVG01029880001, GSVIVG01029902001, GSVIVG01029905001, GSVIVG01029954001, GSVIVG01029958001, GSVIVG01029967001, GSVIVG01029971001, GSVIVG01029974001, GSVIVG01029978001, GSVIVG01030002001, GSVIVG01030024001, GSVIVG01030029001, GSVIVG01030046001, GSVIVG01030061001, GSVIVG01030073001, GSVIVG01030075001, GSVIVG01030098001,
GSVIVG01030117001, GSVIVG01030118001, GSVIVG01030128001, GSVIVG01030132001, GSVIVG01030133001, GSVIVG01030139001, GSVIVG01030141001, GSVIVG01030156001, GSVIVG01030167001, GSVIVG01030177001, GSVIVG01030179001, GSVIVG01030182001, GSVIVG01030189001, GSVIVG01030191001, GSVIVG01030203001, GSVIVG01030208001, GSVIVG01030218001, GSVIVG01030232001, GSVIVG01030245001, GSVIVG01030268001, GSVIVG01030275001, GSVIVG01030314001, GSVIVG01030317001, GSVIVG01030323001, GSVIVG01030333001,
GSVIVG01030373001, GSVIVG01030408001, GSVIVG01030413001, GSVIVG01030425001, GSVIVG01030426001, GSVIVG01030431001, GSVIVG01030432001, GSVIVG01030434001, GSVIVG01030475001, GSVIVG01030484001, GSVIVG01030491001, GSVIVG01030509001, GSVIVG01030526001, GSVIVG01030547001, GSVIVG01030548001, GSVIVG01030550001, GSVIVG01030554001, GSVIVG01030561001, GSVIVG01030564001, GSVIVG01030581001, GSVIVG01030583001, GSVIVG01030594001, GSVIVG01030596001, GSVIVG01030643001, GSVIVG01030648001,
GSVIVG01030651001, GSVIVG01030681001, GSVIVG01030687001, GSVIVG01030706001, GSVIVG01030708001, GSVIVG01030737001, GSVIVG01030750001, GSVIVG01030779001, GSVIVG01030797001, GSVIVG01030815001, GSVIVG01030833001, GSVIVG01030877001, GSVIVG01030880001, GSVIVG01030931001, GSVIVG01030942001, GSVIVG01030946001, GSVIVG01030948001, GSVIVG01030973001, GSVIVG01030976001, GSVIVG01030992001, GSVIVG01031001001, GSVIVG01031004001, GSVIVG01031026001, GSVIVG01031035001, GSVIVG01031126001,
GSVIVG01031130001, GSVIVG01031134001, GSVIVG01031135001, GSVIVG01031138001, GSVIVG01031159001, GSVIVG01031218001, GSVIVG01031221001, GSVIVG01031225001, GSVIVG01031231001, GSVIVG01031232001, GSVIVG01031237001, GSVIVG01031246001, GSVIVG01031247001, GSVIVG01031253001, GSVIVG01031255001, GSVIVG01031268001, GSVIVG01031285001, GSVIVG01031286001, GSVIVG01031313001, GSVIVG01031320001, GSVIVG01031336001, GSVIVG01031344001, GSVIVG01031349001, GSVIVG01031366001, GSVIVG01031368001,
GSVIVG01031370001, GSVIVG01031387001, GSVIVG01031409001, GSVIVG01031410001, GSVIVG01031414001, GSVIVG01031427001, GSVIVG01031452001, GSVIVG01031454001, GSVIVG01031470001, GSVIVG01031485001, GSVIVG01031492001, GSVIVG01031499001, GSVIVG01031505001, GSVIVG01031529001, GSVIVG01031558001, GSVIVG01031578001, GSVIVG01031593001, GSVIVG01031605001, GSVIVG01031627001, GSVIVG01031651001, GSVIVG01031656001, GSVIVG01031664001, GSVIVG01031676001, GSVIVG01031680001, GSVIVG01031699001,
GSVIVG01031705001, GSVIVG01031709001, GSVIVG01031727001, GSVIVG01031732001, GSVIVG01031734001, GSVIVG01031737001, GSVIVG01031770001, GSVIVG01031776001, GSVIVG01031777001, GSVIVG01031785001, GSVIVG01031806001, GSVIVG01031841001, GSVIVG01031844001, GSVIVG01031847001, GSVIVG01031875001, GSVIVG01031879001, GSVIVG01031928001, GSVIVG01031929001, GSVIVG01031953001, GSVIVG01031954001, GSVIVG01031962001, GSVIVG01031963001, GSVIVG01031970001, GSVIVG01031972001, GSVIVG01032047001,
GSVIVG01032057001, GSVIVG01032062001, GSVIVG01032065001, GSVIVG01032078001, GSVIVG01032110001, GSVIVG01032129001, GSVIVG01032135001, GSVIVG01032138001, GSVIVG01032154001, GSVIVG01032162001, GSVIVG01032193001, GSVIVG01032198001, GSVIVG01032211001, GSVIVG01032213001, GSVIVG01032276001, GSVIVG01032282001, GSVIVG01032313001, GSVIVG01032335001, GSVIVG01032375001, GSVIVG01032376001, GSVIVG01032395001, GSVIVG01032397001, GSVIVG01032402001, GSVIVG01032406001, GSVIVG01032440001,
GSVIVG01032441001, GSVIVG01032443001, GSVIVG01032474001, GSVIVG01032487001, GSVIVG01032493001, GSVIVG01032497001, GSVIVG01032537001, GSVIVG01032551001, GSVIVG01032565001, GSVIVG01032571001, GSVIVG01032595001, GSVIVG01032601001, GSVIVG01032610001, GSVIVG01032611001, GSVIVG01032625001, GSVIVG01032626001, GSVIVG01032629001, GSVIVG01032634001, GSVIVG01032649001, GSVIVG01032653001, GSVIVG01032655001, GSVIVG01032656001, GSVIVG01032669001, GSVIVG01032670001, GSVIVG01032677001,
GSVIVG01032703001, GSVIVG01032717001, GSVIVG01032734001, GSVIVG01032750001, GSVIVG01032752001, GSVIVG01032785001, GSVIVG01032796001, GSVIVG01032797001, GSVIVG01032801001, GSVIVG01032812001, GSVIVG01032816001, GSVIVG01032817001, GSVIVG01032820001, GSVIVG01032827001, GSVIVG01032831001, GSVIVG01032832001, GSVIVG01032835001, GSVIVG01032840001, GSVIVG01032851001, GSVIVG01032860001, GSVIVG01032867001, GSVIVG01032883001, GSVIVG01032885001, GSVIVG01032890001, GSVIVG01032901001,
GSVIVG01032902001, GSVIVG01032923001, GSVIVG01032935001, GSVIVG01032966001, GSVIVG01032975001, GSVIVG01033003001, GSVIVG01033021001, GSVIVG01033032001, GSVIVG01033033001, GSVIVG01033043001, GSVIVG01033052001, GSVIVG01033063001, GSVIVG01033100001, GSVIVG01033112001, GSVIVG01033166001, GSVIVG01033194001, GSVIVG01033203001, GSVIVG01033216001, GSVIVG01033228001, GSVIVG01033233001, GSVIVG01033266001, GSVIVG01033286001, GSVIVG01033354001, GSVIVG01033357001, GSVIVG01033358001,
GSVIVG01033387001, GSVIVG01033405001, GSVIVG01033406001, GSVIVG01033411001, GSVIVG01033445001, GSVIVG01033447001, GSVIVG01033450001, GSVIVG01033451001, GSVIVG01033453001, GSVIVG01033455001, GSVIVG01033462001, GSVIVG01033464001, GSVIVG01033465001, GSVIVG01033466001, GSVIVG01033469001, GSVIVG01033480001, GSVIVG01033486001, GSVIVG01033497001, GSVIVG01033504001, GSVIVG01033559001, GSVIVG01033562001, GSVIVG01033573001, GSVIVG01033610001, GSVIVG01033612001, GSVIVG01033639001,
GSVIVG01033646001, GSVIVG01033654001, GSVIVG01033667001, GSVIVG01033670001, GSVIVG01033673001, GSVIVG01033678001, GSVIVG01033690001, GSVIVG01033696001, GSVIVG01033711001, GSVIVG01033715001, GSVIVG01033730001, GSVIVG01033737001, GSVIVG01033745001, GSVIVG01033755001, GSVIVG01033781001, GSVIVG01033791001, GSVIVG01033793001, GSVIVG01033804001, GSVIVG01033806001, GSVIVG01033810001, GSVIVG01033823001, GSVIVG01033834001, GSVIVG01033836001, GSVIVG01033852001, GSVIVG01033865001,
GSVIVG01033866001, GSVIVG01033868001, GSVIVG01033870001, GSVIVG01033900001, GSVIVG01033924001, GSVIVG01033944001, GSVIVG01033962001, GSVIVG01033969001, GSVIVG01033970001, GSVIVG01033973001, GSVIVG01033974001, GSVIVG01033976001, GSVIVG01034008001, GSVIVG01034009001, GSVIVG01034067001, GSVIVG01034111001, GSVIVG01034114001, GSVIVG01034121001, GSVIVG01034125001, GSVIVG01034126001, GSVIVG01034140001, GSVIVG01034143001, GSVIVG01034155001, GSVIVG01034171001, GSVIVG01034173001,
GSVIVG01034185001, GSVIVG01034191001, GSVIVG01034217001, GSVIVG01034241001, GSVIVG01034242001, GSVIVG01034255001, GSVIVG01034334001, GSVIVG01034358001, GSVIVG01034359001, GSVIVG01034364001, GSVIVG01034373001, GSVIVG01034486001, GSVIVG01034504001, GSVIVG01034512001, GSVIVG01034545001, GSVIVG01034559001, GSVIVG01034575001, GSVIVG01034576001, GSVIVG01034580001, GSVIVG01034612001, GSVIVG01034615001, GSVIVG01034628001, GSVIVG01034629001, GSVIVG01034651001, GSVIVG01034677001,
GSVIVG01034678001, GSVIVG01034681001, GSVIVG01034700001, GSVIVG01034713001, GSVIVG01034716001, GSVIVG01034755001, GSVIVG01034756001, GSVIVG01034759001, GSVIVG01034780001, GSVIVG01034874001, GSVIVG01034881001, GSVIVG01034882001, GSVIVG01034895001, GSVIVG01034903001, GSVIVG01034930001, GSVIVG01034944001, GSVIVG01034955001, GSVIVG01034978001, GSVIVG01034989001, GSVIVG01035000001, GSVIVG01035006001, GSVIVG01035008001, GSVIVG01035010001, GSVIVG01035014001, GSVIVG01035023001,
GSVIVG01035030001, GSVIVG01035031001, GSVIVG01035035001, GSVIVG01035036001, GSVIVG01035049001, GSVIVG01035066001, GSVIVG01035093001, GSVIVG01035098001, GSVIVG01035108001, GSVIVG01035109001, GSVIVG01035117001, GSVIVG01035122001, GSVIVG01035123001, GSVIVG01035131001, GSVIVG01035143001, GSVIVG01035163001, GSVIVG01035177001, GSVIVG01035188001, GSVIVG01035201001, GSVIVG01035212001, GSVIVG01035231001, GSVIVG01035242001, GSVIVG01035253001, GSVIVG01035292001, GSVIVG01035300001,
GSVIVG01035304001, GSVIVG01035316001, GSVIVG01035319001, GSVIVG01035331001, GSVIVG01035360001, GSVIVG01035362001, GSVIVG01035368001, GSVIVG01035393001, GSVIVG01035401001, GSVIVG01035414001, GSVIVG01035427001, GSVIVG01035428001, GSVIVG01035432001, GSVIVG01035434001, GSVIVG01035437001, GSVIVG01035441001, GSVIVG01035462001, GSVIVG01035474001, GSVIVG01035487001, GSVIVG01035488001, GSVIVG01035494001, GSVIVG01035502001, GSVIVG01035514001, GSVIVG01035534001, GSVIVG01035559001,
GSVIVG01035563001, GSVIVG01035568001, GSVIVG01035577001, GSVIVG01035587001, GSVIVG01035592001, GSVIVG01035598001, GSVIVG01035605001, GSVIVG01035630001, GSVIVG01035641001, GSVIVG01035650001, GSVIVG01035655001, GSVIVG01035656001, GSVIVG01035678001, GSVIVG01035697001, GSVIVG01035712001, GSVIVG01035714001, GSVIVG01035716001, GSVIVG01035771001, GSVIVG01035772001, GSVIVG01035801001, GSVIVG01035803001, GSVIVG01035810001, GSVIVG01035850001, GSVIVG01035860001, GSVIVG01035864001,
GSVIVG01035894001, GSVIVG01035908001, GSVIVG01035917001, GSVIVG01035976001, GSVIVG01035977001, GSVIVG01036035001, GSVIVG01036042001, GSVIVG01036059001, GSVIVG01036062001, GSVIVG01036089001, GSVIVG01036091001, GSVIVG01036107001, GSVIVG01036120001, GSVIVG01036150001, GSVIVG01036151001, GSVIVG01036152001, GSVIVG01036177001, GSVIVG01036204001, GSVIVG01036215001, GSVIVG01036220001, GSVIVG01036228001, GSVIVG01036262001, GSVIVG01036278001, GSVIVG01036288001, GSVIVG01036337001,
GSVIVG01036351001, GSVIVG01036391001, GSVIVG01036431001, GSVIVG01036434001, GSVIVG01036442001, GSVIVG01036444001, GSVIVG01036446001, GSVIVG01036466001, GSVIVG01036477001, GSVIVG01036525001, GSVIVG01036538001, GSVIVG01036557001, GSVIVG01036583001, GSVIVG01036585001, GSVIVG01036593001, GSVIVG01036594001, GSVIVG01036602001, GSVIVG01036604001, GSVIVG01036627001, GSVIVG01036640001, GSVIVG01036651001, GSVIVG01036668001, GSVIVG01036669001, GSVIVG01036683001, GSVIVG01036686001,
GSVIVG01036691001, GSVIVG01036703001, GSVIVG01036748001, GSVIVG01036750001, GSVIVG01036761001, GSVIVG01036775001, GSVIVG01036778001, GSVIVG01036779001, GSVIVG01036782001, GSVIVG01036797001, GSVIVG01036825001, GSVIVG01036851001, GSVIVG01036881001, GSVIVG01036891001, GSVIVG01036905001, GSVIVG01036910001, GSVIVG01036918001, GSVIVG01036922001, GSVIVG01036930001, GSVIVG01036941001, GSVIVG01036964001, GSVIVG01036995001, GSVIVG01037036001, GSVIVG01037064001, GSVIVG01037101001,
GSVIVG01037109001, GSVIVG01037110001, GSVIVG01037112001, GSVIVG01037113001, GSVIVG01037140001, GSVIVG01037173001, GSVIVG01037186001, GSVIVG01037190001, GSVIVG01037192001, GSVIVG01037205001, GSVIVG01037206001, GSVIVG01037235001, GSVIVG01037269001, GSVIVG01037274001, GSVIVG01037277001, GSVIVG01037296001, GSVIVG01037333001, GSVIVG01037355001, GSVIVG01037367001, GSVIVG01037384001, GSVIVG01037393001, GSVIVG01037395001, GSVIVG01037400001, GSVIVG01037414001, GSVIVG01037417001,
GSVIVG01037476001, GSVIVG01037492001, GSVIVG01037540001, GSVIVG01037566001, GSVIVG01037572001, GSVIVG01037591001, GSVIVG01037594001, GSVIVG01037656001, GSVIVG01037667001, GSVIVG01037669001, GSVIVG01037683001, GSVIVG01037685001, GSVIVG01037693001, GSVIVG01037711001, GSVIVG01037765001, GSVIVG01037789001, GSVIVG01037795001, GSVIVG01037836001, GSVIVG01037843001, GSVIVG01037851001, GSVIVG01037855001, GSVIVG01037857001, GSVIVG01037868001, GSVIVG01037887001, GSVIVG01037895001,
GSVIVG01037902001, GSVIVG01037905001, GSVIVG01037915001, GSVIVG01038047001, GSVIVG01038080001, GSVIVG01038116001, GSVIVG01038117001, GSVIVG01038143001, GSVIVG01038145001, GSVIVG01038195001, GSVIVG01038196001, GSVIVG01038215001, GSVIVG01038228001, GSVIVG01038241001, GSVIVG01038245001, GSVIVG01038249001, GSVIVG01038254001, GSVIVG01038264001, GSVIVG01038290001, GSVIVG01038365001, GSVIVG01038373001, GSVIVG01038383001, GSVIVG01038384001, GSVIVG01038478001, GSVIVG01038486001,
GSVIVG01038492001, GSVIVG01038501001, GSVIVG01038518001, GSVIVG01038529001, GSVIVG01038556001, GSVIVG01038557001, GSVIVG01038575001, GSVIVG01038583001, GSVIVG01038606001, GSVIVG01038623001, GSVIVG01038626001, GSVIVG01038627001, GSVIVG01038634001, GSVIVG01038638001, GSVIVG01038647001, GSVIVG01038668001, GSVIVG01038705001, GSVIVG01038708001, GSVIVG01038713001, GSVIVG01038726001, GSVIVG01038760001, GSVIVG01038798001
